Pyridoxine 5'-phosphate biosynthesis in Paraburkholderia eburnea

Class: Cofactor biosynthesis. Proteins placed by automatic annotation (unreviewed entries).

Sub-pathway: pyridoxine 5'-phosphate from D-erythrose 4-phosphate
Step 3 of 5: phosphoserine transaminase (EC 2.6.1.52). Genes: serC (B0G62_12095, A0A2S4LXB6), serC (B0G62_104141, A0A2S4MDP6)
  O-phospho-L-serine + 2-oxoglutarate = 3-phosphooxypyruvate + L-glutamate [RHEA:14329]
  4-(phosphooxy)-L-threonine + 2-oxoglutarate = (R)-3-hydroxy-2-oxo-4-phosphooxybutanoate + L-glutamate [RHEA:16573]
Step 4 of 5: 4-hydroxythreonine-4-phosphate dehydrogenase (EC 1.1.1.262). Genes: pdxA (B0G62_1375, A0A2S4LS23)
  4-(phosphooxy)-L-threonine + NAD(+) = 3-amino-2-oxopropyl phosphate + CO2 + NADH [RHEA:32275]
Step 5 of 5: pyridoxine 5'-phosphate synthase (EC 2.6.99.2). Genes: pdxJ (B0G62_11223, A0A2S4M2V9)
  3-amino-2-oxopropyl phosphate + 1-deoxy-D-xylulose 5-phosphate = pyridoxine 5'-phosphate + phosphate + 2 H2O + H(+) [RHEA:15265]
